Isopentenyl diphosphate biosynthesis via DXP pathway in Treponema saccharophilum DSM 2985

Class: Isoprenoid biosynthesis. Proteins placed by automatic annotation (unreviewed entries).

Sub-pathway: isopentenyl diphosphate from 1-deoxy-D-xylulose 5-phosphate
Step 1 of 6: 1-deoxy-D-xylulose-5-phosphate reductoisomerase (EC 1.1.1.267). Genes: dxr (TresaDRAFT_0332, H7EMB0)
  2-C-methyl-D-erythritol 4-phosphate + NADP(+) = 1-deoxy-D-xylulose 5-phosphate + NADPH + H(+) [RHEA:13717]
Step 3 of 6: 4-(cytidine 5'-diphospho)-2-C-methyl-D-erythritol kinase (EC 2.7.1.148). Genes: ispE (TresaDRAFT_2631, H7EH70)
  4-CDP-2-C-methyl-D-erythritol + ATP = 4-CDP-2-C-methyl-D-erythritol 2-phosphate + ADP + H(+) [RHEA:18437]
Step 4 of 6: 2-C-methyl-D-erythritol 2,4-cyclodiphosphate synthase (EC 4.6.1.12). Genes: ispF (TresaDRAFT_2775, H7EH06)
  4-CDP-2-C-methyl-D-erythritol 2-phosphate = 2-C-methyl-D-erythritol 2,4-cyclic diphosphate + CMP [RHEA:23864]
Step 5 of 6: (E)-4-hydroxy-3-methylbut-2-enyl-diphosphate synthase (flavodoxin) (EC 1.17.7.3). Genes: ispG (TresaDRAFT_0419, H7EMJ7)
  (2E)-4-hydroxy-3-methylbut-2-enyl diphosphate + oxidized [flavodoxin] + H2O + 2 H(+) = 2-C-methyl-D-erythritol 2,4-cyclic diphosphate + reduced [flavodoxin] [RHEA:43604]
Step 6 of 6: 4-hydroxy-3-methylbut-2-enyl diphosphate reductase (EC 1.17.7.4). Genes: ispH (TresaDRAFT_2464, H7EH90)
  isopentenyl diphosphate + 2 oxidized [2Fe-2S]-[ferredoxin] + H2O = (2E)-4-hydroxy-3-methylbut-2-enyl diphosphate + 2 reduced [2Fe-2S]-[ferredoxin] + 2 H(+) [RHEA:24488]
  dimethylallyl diphosphate + 2 oxidized [2Fe-2S]-[ferredoxin] + H2O = (2E)-4-hydroxy-3-methylbut-2-enyl diphosphate + 2 reduced [2Fe-2S]-[ferredoxin] + 2 H(+) [RHEA:24825]
